Ubiquinone biosynthesis in Solilutibacter oculi

Class: Cofactor biosynthesis. Proteins placed by automatic annotation (unreviewed entries).

Member: 4-hydroxybenzoate polyprenyltransferase (EC 2.5.1.39). Genes: ubiA (DCD74_10850, A0A344J7V3)
  all-trans-octaprenyl diphosphate + 4-hydroxybenzoate = 4-hydroxy-3-(all-trans-octaprenyl)benzoate + diphosphate [RHEA:27782]
Member: 2-methoxy-6-polyprenyl-1,4-benzoquinol methylase (EC 2.1.1.201); demethylmenaquinone methyltransferase (EC 2.1.1.163). Genes: ubiE (DCD74_09035, A0A344J6Z9)
  a 2-methoxy-6-(all-trans-polyprenyl)benzene-1,4-diol + S-adenosyl-L-methionine = a 5-methoxy-2-methyl-3-(all-trans-polyprenyl)benzene-1,4-diol + S-adenosyl-L-homocysteine + H(+) [RHEA:28286]
  a 2-demethylmenaquinol + S-adenosyl-L-methionine = a menaquinol + S-adenosyl-L-homocysteine + H(+) [RHEA:42640]
Member: 3-demethylubiquinol 3-O-methyltransferase (EC 2.1.1.64); 2-polyprenyl-6-hydroxyphenol methylase (EC 2.1.1.222). Genes: ubiG (DCD74_05440, A0A344J5A5)
  a 3-demethylubiquinol + S-adenosyl-L-methionine = a ubiquinol + S-adenosyl-L-homocysteine + H(+) [RHEA:44380]
  a 3-(all-trans-polyprenyl)benzene-1,2-diol + S-adenosyl-L-methionine = a 2-methoxy-6-(all-trans-polyprenyl)phenol + S-adenosyl-L-homocysteine + H(+) [RHEA:31411]
Member: 3-demethoxyubiquinol 3-hydroxylase (EC 1.14.99.60). Genes: coq7 (DCD74_08585, A0A344J942)
  a 5-methoxy-2-methyl-3-(all-trans-polyprenyl)benzene-1,4-diol + AH2 + O2 = a 3-demethylubiquinol + A + H2O [RHEA:50908]
Other members. Genes: DCD74_01095 (A0A344J362), DCD74_01100 (A0A344J363), ubiK (DCD74_09500, A0A344J774), DCD74_09610 (A0A344J790), ubiJ (DCD74_09615, A0A344J791), DCD74_09640 (A0A344J794)
